MapMan bin: Amino acid metabolism > biosynthesis > glutamate family > glutamate-derived amino acids > gamma-aminobutyrate (GABA) > glutamate decarboxylase
Species: Physcomitrium patens
Database: MapMan bin assignment (PLAZA 5.0)
Identifier: 4.1.1.1.3.1
Parent bin: Amino acid metabolism > biosynthesis > glutamate family > glutamate-derived amino acids > gamma-aminobutyrate (GABA)

Genes assigned to this bin (4):
- LOC112275488 (glutamate decarboxylase)
- LOC112285294 (glutamate decarboxylase 4)
- LOC112291391 (glutamate decarboxylase 4)
- LOC112294445 (glutamate decarboxylase 2)
